Pathway: Base excision repair - Sphingomonas lindongxini LY29
KEGG pathway slid03410
Organism: Sphingomonas lindongxini LY29 (Prokaryotes > Bacteria > Alphaproteobacteria > Sphingomonadales)
The steps and any description are KEGG's general ones. This genome's genes are matched to them by orthology.
Only part of this genome's gene assignments is listed here.
Class: Genetic Information Processing > Replication and repair

Genes:
  nth (SH584_12000): endonuclease III [K10773; EC 3.2.2.-, 4.2.99.18]
